Lipopolysaccharide biosynthesis in Jiella endophytica

Class: Bacterial outer membrane biogenesis. Proteins placed by automatic annotation (unreviewed entries).

Member: 3-deoxy-8-phosphooctulonate synthase (EC 2.5.1.55). Genes: kdsA (E3C22_06745, A0A4Y8RPU7)
  D-arabinose 5-phosphate + phosphoenolpyruvate + H2O = 3-deoxy-alpha-D-manno-2-octulosonate-8-phosphate + phosphate [RHEA:14053]
